Disease: Lynch syndrome 1
Species: Mus musculus
Database: Rat Genome Database disease ontology annotations
Description: A Lynch syndrome that has material basis in heterozygous mutations in the MSH2 gene on chromosome 2p21-p16.
Identifier: DOID:0070271
Synonyms: COCA 1; COCA1; Colon cancer, familial nonpolyposis, type 1; FCC1; hereditary non-polyposis colon cancer type 1; hereditary nonpolyposis colorectal cancer, type 1
Parent terms: is a Lynch syndrome
Evidence codes: ISO sequence orthology

Genes annotated directly (12):
- Atm (ataxia telangiectasia mutated): ISO from ClinVar PMID:25741868
- Mlh1 (mutL homolog 1): ISO from ClinVar PMID:08808596; ISO from ClinVar PMID:10037723; ISO from ClinVar PMID:23354634; 4 more
- Pms1 (PMS1 homolog 1, mismatch repair system component): ISO from CTD; ISO from ClinVar PMID:25741868
- Chek2 (checkpoint kinase 2): ISO from ClinVar
- Mutyh (mutY DNA glycosylase): ISO from ClinVar PMID:11818965
- Pms2 (PMS1 homolog2, mismatch repair system component): ISO from ClinVar PMID:10479499; ISO from ClinVar PMID:16472587
- Lrrfip2 (leucine rich repeat (in FLII) interacting protein 2): ISO from ClinVar PMID:21785361
- Msh2 (mutS homolog 2): ISO from OMIM; ISO from ClinVar PMID:10023327; ISO from ClinVar PMID:10080150; 24 more
- Palb2 (partner and localizer of BRCA2): ISO from ClinVar PMID:25741868
- Msh6 (mutS homolog 6): ISO from ClinVar PMID:10348829; ISO from ClinVar PMID:11153917; ISO from ClinVar PMID:14974087
- Ctsa (cathepsin A): ISO from ClinVar PMID:25741868
- Epcam (epithelial cell adhesion molecule): ISO from CTD PMID:19098912; ISO from ClinVar PMID:20683652
